Cysteine Metabolism in Kingella kingae Vir5453
Subsystem of EMBL GEMs Kingella kingae Vir5453, a genome-scale metabolic model of Kingella kingae Vir5453. It holds 9 reactions and 10 genes.
The model file names no subsystems; reactions are grouped by the subsystem or pathway that their identifiers have in BiGG, VMH, KEGG or MetaCyc, so a group may be only a fragment of its pathway.

reaction | equation | compartment | EC | gene rule | PMID
Alanyl aminopeptidase (cys-gly) | Cys-Gly + H2O → L-Cysteine + Glycine | cytosol | 3.4.13.18 | WP_038312946.1 | -
Cysteine Desulfhydrase | L-Cysteine + H2O → Hydrogen sulfide + Ammonium + Pyruvate | cytosol | 4.4.1.8 | WP_038313233.1 or WP_043903203.1 | -
Cysteine synthase | O-Acetyl-L-serine + Hydrogen sulfide → Acetate + L-Cysteine + H+ | cytosol | 2.5.1.65 | WP_019388914.1 | -
Sulfate adenyltransferase | ATP + GTP + H2O + Sulfate → Adenosine 5'-phosphosulfate + GDP + Phosphate + Diphosphate | cytosol | 2.7.7.4 | tuf | -
Adenylyl-sulfate kinase | Adenosine 5'-phosphosulfate + ATP → ADP + H+ + 3'-Phosphoadenylyl sulfate | cytosol | 2.7.1.25 | WP_003790017.1 | -
Phosphoadenylyl-sulfate reductase (thioredoxin) | 3'-Phosphoadenylyl sulfate + Reduced thioredoxin → 2 H+ + Adenosine 3',5'-bisphosphate + Sulfite + Oxidized thioredoxin | cytosol | 1.8.4.8 | trxA | -
3',5'-bisphosphate nucleotidase | H2O + Adenosine 3',5'-bisphosphate → AMP + Phosphate | cytosol | 3.1.3.7 | - | -
Phosphoadenylyl-sulfate reductase (glutaredoxin) | Glutaredoxin (reduced) + 3'-Phosphoadenylyl sulfate → Glutaredoxin (oxidized) + 2 H+ + Adenosine 3',5'-bisphosphate + Sulfite | cytosol | 1.8.4.8 | grxD or grxC | -
Serine O-acetyltransferase | Acetyl-CoA + L-Serine ⇌ O-Acetyl-L-serine + Coenzyme A | cytosol | 2.3.1.30 | WP_038303260.1 | -

Genes: WP_003790017.1, WP_038312946.1, WP_038313233.1, WP_043903203.1, WP_019388914.1, trxA, grxD, grxC, tuf, WP_038303260.1